A KEGG organism pathway
Organism: Photobacterium sp. CCB-ST2H9 (Prokaryotes > Bacteria > other Gammaproteobacteria > Photobacterium)
The steps and any description are KEGG's general ones. This genome's genes are matched to them by orthology.
Only part of this genome's gene assignments is listed here.

## Reaction sequence 1
1. Choline => Betaine aldehyde. Choline + Acceptor <=> Betaine aldehyde + Reduced acceptor (R01025, EC 1.1.99.1). Catalysed by choline dehydrogenase: betA (L4174_016565).
2. Betaine aldehyde => Betaine. Betaine aldehyde + NAD+ + H2O <=> Betaine + NADH + 2 H+ (R02565, EC 1.2.1.8). Catalysed by betaine-aldehyde dehydrogenase: betB (L4174_016570). Alternatively: Betaine aldehyde + NADP+ + H2O <=> Betaine + NADPH + 2 H+ (R02566, EC 1.2.1.8). Catalysed by betaine-aldehyde dehydrogenase: betB.

## Further reactions
5,10-Methylenetetrahydrofolate <=> 5,10-Methenyltetrahydrofolate. 5,10-Methylenetetrahydrofolate + NADP+ <=> 5,10-Methenyltetrahydrofolate + NADPH (R01220, EC 1.5.1.5). Catalysed by methylenetetrahydrofolate dehydrogenase (NADP+) / methenyltetrahydrofolate cyclohydrolase: folD (L4174_011925).
5,10-Methenyltetrahydrofolate <=> 10-Formyltetrahydrofolate. 5,10-Methenyltetrahydrofolate + H2O <=> 10-Formyltetrahydrofolate + H+ (R01655, EC 3.5.4.9). Catalysed by methylenetetrahydrofolate dehydrogenase (NADP+) / methenyltetrahydrofolate cyclohydrolase: folD.
L-Methionine => S-Adenosyl-L-methionine. Orthophosphate + Diphosphate + S-Adenosyl-L-methionine <=> ATP + L-Methionine + H2O (R00177, EC 2.5.1.6). Catalysed by S-adenosylmethionine synthetase: metK (L4174_002490).
5-Methyltetrahydrofolate <=> Tetrahydrofolate. 5-Methyltetrahydrofolate + L-Homocysteine <=> Tetrahydrofolate + L-Methionine (R00946, EC 2.1.1.13). Catalysed by 5-methyltetrahydrofolate--homocysteine methyltransferase: metH (L4174_001635).
Tetrahydrofolate <=> 5,10-Methylenetetrahydrofolate. [Protein]-S8-aminomethyldihydrolipoyllysine + Tetrahydrofolate <=> Dihydrolipoylprotein + 5,10-Methylenetetrahydrofolate + Ammonia (R04125, EC 2.1.2.10). Catalysed by glycine cleavage system T protein (aminomethyltransferase): gcvT (L4174_019785).
Dihydrofolate <=> Tetrahydrofolate. Tetrahydrofolate + NAD+ <=> Dihydrofolate + NADH + H+ (R00936, EC 1.5.1.3). Catalysed by dihydrofolate reductase: folA (L4174_014325).
Dihydrofolate <=> Tetrahydrofolate. Tetrahydrofolate + NADP+ <=> Dihydrofolate + NADPH + H+ (R00939, EC 1.5.1.3). Catalysed by dihydrofolate reductase: folA.
5,10-Methylenetetrahydrofolate => 5-Methyltetrahydrofolate. 5-Methyltetrahydrofolate + NAD+ <=> 5,10-Methylenetetrahydrofolate + NADH + H+ (R07168, EC 1.5.1.54). Catalysed by methylenetetrahydrofolate reductase (NADH): metF (L4174_001170).
5,10-Methenyltetrahydrofolate => Folinic acid. Folinic acid <=> 5,10-Methenyltetrahydrofolate + H2O (R02300, EC 2.1.2.10). Catalysed by glycine cleavage system T protein (aminomethyltransferase): gcvT.
5,10-Methenyltetrahydrofolate => Tetrahydrofolate. 5'-Phosphoribosylglycinamide + 5,10-Methenyltetrahydrofolate + H2O <=> 5'-Phosphoribosyl-N-formylglycinamide + Tetrahydrofolate (R04326, EC 2.1.2.2). Catalysed by phosphoribosylglycinamide formyltransferase 1: purN (L4174_003455).
10-Formyltetrahydrofolate => Tetrahydrofolate. 10-Formyltetrahydrofolate + H2O <=> Formate + Tetrahydrofolate (R00944, EC 3.5.1.10). Catalysed by formyltetrahydrofolate deformylase: purU (L4174_011105).
10-Formyltetrahydrofolate <=> Tetrahydrofolate. 10-Formyltetrahydrofolate + 5'-Phosphoribosylglycinamide <=> Tetrahydrofolate + 5'-Phosphoribosyl-N-formylglycinamide (R04325, EC 2.1.2.2). Catalysed by phosphoribosylglycinamide formyltransferase 1: purN.
10-Formyltetrahydrofolate <=> Tetrahydrofolate. 10-Formyltetrahydrofolate + 1-(5'-Phosphoribosyl)-5-amino-4-imidazolecarboxamide <=> Tetrahydrofolate + 1-(5'-Phosphoribosyl)-5-formamido-4-imidazolecarboxamide (R04560, EC 2.1.2.3). Catalysed by phosphoribosylaminoimidazolecarboxamide formyltransferase / IMP cyclohydrolase: purH (L4174_015465).
Folate => Tetrahydrofolate. Tetrahydrofolate + 2 NAD+ <=> Folate + 2 NADH + 2 H+ (R00937, EC 1.5.1.3). Catalysed by dihydrofolate reductase: folA.
Folate => Tetrahydrofolate. Tetrahydrofolate + 2 NADP+ <=> Folate + 2 NADPH + 2 H+ (R00940, EC 1.5.1.3). Catalysed by dihydrofolate reductase: folA.
Folate <=> Dihydrofolate. Dihydrofolate + NAD+ <=> Folate + NADH + H+ (R02235, EC 1.5.1.3). Catalysed by dihydrofolate reductase: folA.
Folate <=> Dihydrofolate. Dihydrofolate + NADP+ <=> Folate + NADPH + H+ (R02236, EC 1.5.1.3). Catalysed by dihydrofolate reductase: folA.

## Other genes on the map
gcvP (L4174_019805): glycine cleavage system P protein (glycine dehydrogenase) [K00281; EC 1.4.4.2]
lpdA (L4174_002140): dihydrolipoyl dehydrogenase [K00382; EC 1.8.1.4]
gcvH (L4174_002575): glycine cleavage system H protein [K02437]
gcvH (L4174_019800): glycine cleavage system H protein [K02437]

This pathway is One carbon pool by folate - Photobacterium sp. CCB-ST2H9.
KEGG pathway phot00670
Class: Metabolism > Metabolism of cofactors and vitamins

## Modules complete in this genome
Betaine biosynthesis, choline => betaine (M00555)
Glycine cleavage system (M00621)
